AMP biosynthesis via salvage pathway in Pseudomonas jinjuensis

Class: Purine metabolism. Proteins placed by automatic annotation (unreviewed entries).

Sub-pathway: AMP from ADP
Step 1 of 1: adenylate kinase (EC 2.7.4.3). Genes: adk (SAMN05216193_11563, A0A1H0M2I5)
  AMP + ATP = 2 ADP [RHEA:12973]

Sub-pathway: AMP from adenine
Step 1 of 1: adenine phosphoribosyltransferase (EC 2.4.2.7). Genes: apt (SAMN05216193_101383, A0A1G9Z685)
  AMP + diphosphate = 5-phospho-alpha-D-ribose 1-diphosphate + adenine [RHEA:16609]
